Pathway: Motor proteins - Phyllostomus discolor (pale spear-nosed bat)
KEGG pathway pdic04814
Organism: Phyllostomus discolor (pale spear-nosed bat) (Eukaryotes > Animals > Mammals > Chiroptera)
The steps and any description are KEGG's general ones. This genome's genes are matched to them by orthology.
Class: Cellular Processes > Cell motility

Genes:
  DCTN1 (114500452): dynactin 1 [K04648]
  ACTG1 (114504029): actin, cytoplasmic 2 [K05692]
  ACTB (114509151): actin, cytoplasmic 1 [K05692]
  MYL1 (114495677): myosin light chain 1 [K05738]
  TNNC1 (114501979): troponin C, slow skeletal and cardiac muscles [K05865]
  TUBAL3 (114492318): tubulin alpha chain-like 3 [K07374]
  114494211: tubulin alpha-1D chain-like isoform X1 [K07374]
  114495658: tubulin alpha-4A chain [K07374]
  TUBA8 (114508573): tubulin alpha-8 chain isoform X1 [K07374]
  114509275: tubulin alpha-3 chain [K07374]
  114510140: LOW QUALITY PROTEIN: tubulin alpha-3 chain [K07374]
  114512626: LOW QUALITY PROTEIN: tubulin alpha chain-like [K07374]
  114513013: tubulin alpha-1A chain [K07374]
  114513014: tubulin alpha-1B chain isoform X1 [K07374]
  TUBA1C (114513015): tubulin alpha-1C chain isoform X2 [K07374]
  TUBB3 (114490129): tubulin beta-3 chain [K07375]
  TUBB4B (114492487): tubulin beta-4B chain [K07375]
  TUBB (114493854): tubulin beta chain [K07375]
  114497283: tubulin beta-2A chain isoform X1 [K07375]
  TUBB2B (114498078): tubulin beta-2B chain [K07375]
  TUBB4A (114502734): tubulin beta-4A chain isoform X1 [K07375]
  TUBB1 (114506144): tubulin beta-1 chain [K07375]
  TUBB6 (114506399): tubulin beta-6 chain [K07375]
  MYO3A (114492984): myosin-IIIa [K08834; EC 2.7.11.1]
  MYO3B (114494831): myosin-IIIb [K08834; EC 2.7.11.1]
  TPM3 (114488738): tropomyosin 3 [K09290]
  MYL2 (114509831): myosin regulatory light chain 2, ventricular/cardiac muscle isoform [K10351]
  MYH11 (114502996): myosin-11 isoform X1 [K10352]
  MYH14 (114510926): LOW QUALITY PROTEIN: myosin-14 [K10352]
  114513341: myosin-9 [K10352]
  114513927: LOW QUALITY PROTEIN: myosin-9-like [K10352]
  114513932: myosin-9-like [K10352]
  MYH10 (114515014): LOW QUALITY PROTEIN: myosin-10 [K10352]
  ACTA1 (114512380): actin, alpha skeletal muscle [K10354]
  MYO1G (114490223): unconventional myosin-Ig isoform X1 [K10356]
  MYO1E (114491684): LOW QUALITY PROTEIN: unconventional myosin-Ie [K10356]
  MYO1B (114493965): unconventional myosin-Ib isoform X1 [K10356]
  MYO1C (114502418): unconventional myosin-Ic isoform X1 [K10356]
  MYO1D (114502753): unconventional myosin-Id isoform X1 [K10356]
  MYO1F (114503285): unconventional myosin-If isoform X1 [K10356]
  MYO1H (114509395): unconventional myosin-Ih isoform X1 [K10356]
  MYO1A (114512977): unconventional myosin-Ia [K10356]
  MYO5C (114492211): unconventional myosin-Vc isoform X1 [K10357]
  MYO5A (114493413): unconventional myosin-Va isoform X6 [K10357]
  MYO5B (114505967): unconventional myosin-Vb isoform X1 [K10357]
  MYO6 (114495508): unconventional myosin-VI isoform X1 [K10358]
  MYO7A (114500054): myosin VIIa [K10359]
  MYO9A (114492890): myosin IX [K10360]
  MYO9B (114504292): myosin IX [K10360]
  MYO15B (114503893): myosin XVB [K10361]
  MYO15A (114515087): unconventional myosin-XV [K10361]
  MYO18A (114502653): myosin XVIII [K10362]
  MYO18B (114509657): myosin XVIII [K10362]
  CAPZA1 (114488826): F-actin-capping protein subunit alpha-1 [K10364]
  CAPZA2 (114507575): F-actin-capping protein subunit alpha-2 [K10364]
  CAPZA3 (114513683): F-actin-capping protein subunit alpha-3 [K10364]
  CAPZB (114497600): F-actin-capping protein subunit beta isoform X5 [K10365]
  114507542: LOW QUALITY PROTEIN: F-actin-capping protein subunit beta-like [K10365]
  TNNT1 (114510950): troponin T, slow skeletal muscle [K10372]
  TPM1 (114493436): tropomyosin alpha-1 chain isoform X22 [K10373]
  TPM2 (114501787): tropomyosin 2 [K10374]
  TPM4 (114502582): tropomyosin 4 [K10375]
  TUBG1 (114502477): tubulin gamma [K10389]
  114502479: tubulin gamma [K10389]
  TUBD1 (114502667): tubulin delta [K10390]
  TUBE1 (114494280): tubulin epsilon [K10391]
  KIF1A (114494589): kinesin family member 1 [K10392]
  KIF1B (114497817): kinesin family member 1 [K10392]
  KIF1C (114515406): kinesin family member 1 [K10392]
  KIF2C (114497296): kinesin family member 2/24 [K10393]
  KIF2A (114503628): kinesin family member 2/24 [K10393]
  KIF2B (114504083): kinesin family member 2/24 [K10393]
  KIF24 (114511579): kinesin family member 2/24 [K10393]
  KIF3A (114509099): kinesin family member 3A [K10394]
  KIF4A (114504709): kinesin family member 4 [K10395]
  KIF5B (114493385): kinesin-1 heavy chain [K10396; EC 5.6.1.3]
  KIF5C (114493947): kinesin heavy chain [K10396; EC 5.6.1.3]
  KIF5A (114514097): kinesin heavy chain isoform X2 [K10396; EC 5.6.1.3]
  KIF6 (114494959): kinesin family member 6/9 [K10397]
  KIF9 (114502088): kinesin family member 6/9 [K10397]
  KIF11 (114496671): kinesin family member 11 [K10398]
  KIF12 (114505120): kinesin family member 12 [K10399]
  KIF15 (114501865): kinesin family member 15 [K10400]
  KIF18A (114500464): kinesin family member 18A [K10401]
  KIF20B (114496362): kinesin family member 20 [K10402]
  KIF20A (114509195): kinesin family member 20 [K10402]
  KIF22 (114504596): kinesin family member 22 [K10403]
  KIF26A (114492107): kinesin family member 26 [K10404]
  KIF26B (114512311): kinesin family member 26 [K10404]
  KIFC1 (114494926): kinesin-like protein KIFC1 isoform X1 [K10405; EC 5.6.1.4]
  KIFC3 (114488220): kinesin family member C2/C3 [K10406]
  KIFC2 (114514528): kinesin family member C2/C3 [K10406]
  KLC4 (114494442): kinesin light chain 4 [K10407]
  KLC2 (114500647): kinesin light chain 2 isoform X1 [K10407]
  KLC3 (114511321): kinesin light chain 3 isoform X1 [K10407]
  DNAH8 (114494372): dynein axonemal heavy chain [K10408]
  DNAH7 (114494796): dynein axonemal heavy chain [K10408]
  DNAH6 (114500280): dynein axonemal heavy chain [K10408]
  DNAH1 (114501336): dynein axonemal heavy chain [K10408]
  DNAH12 (114502129): dynein axonemal heavy chain [K10408]
  DNAH17 (114502864): dynein axonemal heavy chain [K10408]
  DNAH11 (114508169): dynein axonemal heavy chain [K10408]
  DNAH10 (114509345): dynein axonemal heavy chain [K10408]
  DNAH5 (114509868): dynein axonemal heavy chain [K10408]
  DNAH14 (114512460): dynein axonemal heavy chain [K10408]
  DNAH3 (114512537): dynein axonemal heavy chain [K10408]
  DNAH2 (114515111): dynein axonemal heavy chain [K10408]
  DNAH9 (114515261): dynein axonemal heavy chain [K10408]
  DNAI1 (114497528): dynein axonemal intermediate chain 1 [K10409]
  DNALI1 (114497409): dynein axonemal light intermediate chain 1 [K10410]
  DNAL1 (114492297): dynein axonemal light chain 1 [K10411]
  DNAL4 (114513601): dynein axonemal light chain 4 [K10412]
  DYNC1H1 (114492242): LOW QUALITY PROTEIN: cytoplasmic dynein 1 heavy chain 1 [K10413]
  DYNC2H1 (114500120): dynein cytoplasmic 2 heavy chain [K10414]
  DYNC1I2 (114493808): dynein cytoplasmic 1 intermediate chain [K10415]
  DYNC1I1 (114507948): dynein cytoplasmic 1 intermediate chain [K10415]
  DYNC1LI1 (114501556): dynein cytoplasmic 1 light intermediate chain [K10416]
  DYNC1LI2 (114515486): dynein cytoplasmic 1 light intermediate chain [K10416]
  DYNC2LI1 (114499736): dynein cytoplasmic 2 light intermediate chain [K10417]
  DYNLL2 (114503350): dynein light chain LC8-type [K10418]
  DYNLL1 (114509541): dynein light chain LC8-type [K10418]
  DYNLRB2 (114488318): dynein light chain roadblock-type [K10419]
  DYNLRB1 (114506564): dynein light chain roadblock-type [K10419]
  DYNLT1 (114495273): dynein light chain Tctex-type 1/3 [K10420]
  DYNLT3 (114505262): dynein light chain Tctex-type 1/3 [K10420]
  DCTN2 (114514100): dynactin 2 [K10424]
  DCTN3 (114509732): dynactin 3 [K10425]
  DCTN4 (114509811): dynactin 4 [K10426]
  DCTN5 (114498664): dynactin 5 [K10427]
  DCTN6 (114508699): dynactin 6 [K10428]
  DNAI2 (114503308): dynein axonemal intermediate chain 2 [K11143]
  CENPE (114491784): centromeric protein E [K11498]
  TNNC2 (114506654): troponin C, skeletal muscle [K12042]
  TNNI2 (114499349): troponin I, fast skeletal muscle [K12043]
  TNNI3 (114510713): troponin I, cardiac muscle [K12044]
  TNNT2 (114512361): troponin T, cardiac muscle [K12045]
  TNNT3 (114499347): troponin T, fast skeletal muscle [K12046]
  ACTA2 (114496729): actin, aortic smooth muscle [K12313]
  ACTC1 (114491619): LOW QUALITY PROTEIN: actin, alpha cardiac muscle 1 [K12314]
  ACTG2 (114499713): actin, gamma-enteric smooth muscle [K12315]
  MYO10 (114512059): myosin X [K12559]
  MYL3 (114501932): myosin light chain 3 [K12749]
  MYL4 (114503279): myosin light chain 4 [K12750]
  MYL6B (114512797): myosin light chain 6B [K12751]
  MYL6 (114512798): myosin light polypeptide 6 isoform X1 [K12751]
  MYL5 (114489931): myosin light chain 5 isoform X1 [K12753]
  MYL7 (114490226): myosin regulatory light chain 2, atrial isoform [K12754]
  MYL9 (114506335): myosin regulatory light polypeptide 9 [K12755]
  MYL10 (114507647): myosin regulatory light chain 10 [K12756]
  114506571: myosin regulatory light polypeptide 9 isoform X2 [K12757]
  114506695: myosin regulatory light chain 12B [K12757]
  MYL11 (114493764): myosin regulatory light chain 2, skeletal muscle isoform isoform X1 [K12758]
  STARD9 (114492223): StAR-related lipid transfer protein 9 [K16491]
  HOOK3 (114508475): protein HOOK3 [K16536]
  ACTR1A (114497850): alpha-centractin [K16575]
  ACTR1B (114500159): LOW QUALITY PROTEIN: beta-centractin [K16575]
  ACTR10 (114492722): actin-related protein 10 [K16576]
  BICDL2 (114495297): BICD family-like cargo adapter [K16756]
  BICDL1 (114510126): BICD family-like cargo adapter [K16756]
  KIF23 (114492328): kinesin family member 23 [K17387]
  MYO16 (114508880): myosin XVI [K17481]
  MYH7 (114491329): myosin heavy chain 6/7 [K17751]
  114491330: myosin heavy chain 6/7 [K17751]
  KIF13A (114496305): kinesin family member 13 [K17914]
  KIF13B (114502452): kinesin family member 13 [K17914]
  KIF14 (114512258): kinesin family member 14 [K17915]
  KIF16B (114506220): kinesin family member 16B [K17916]
  KIF7 (114488629): kinesin family member 7 [K18806]
  KIF3B (114506281): kinesin family member 3B [K20196]
  KIF3C (114499734): kinesin family member 3C [K20197]
  KIF17 (114496698): kinesin family member 17 [K20198]
  MYO7B (114494892): myosin VIIb [K21868]
  KIF21B (114512261): kinesin family member 21 [K24185]
  KIF21A (114513952): kinesin family member 21 [K24185]
  KIF27 (114499090): kinesin family member 27 [K24186]
  114515184: myosin-8 [K24220]
  DNAI3 (114497693): dynein axonemal intermediate chain 3 [K24722]
  DNAI4 (114498021): dynein axonemal intermediate chain 4 [K24723]
  KIFAP3 (114512004): kinesin-associated protein 3 [K25388]
  DYNLT2 (114490072): dynein light chain Tctex-type 2 [K25419]
  DYNLT4 (114496010): dynein light chain Tctex-type 4 [K25420]
  DYNLT5 (118500648): dynein light chain Tctex-type 5 [K25421]
  MYO19 (114503819): myosin XIX [K25838]
  KIF18B (114502956): kinesin family member 18B [K26156]
  KIF19 (114503373): kinesin family member 19 [K26157]
  114510269: kinesin family member 19 [K26157]
